# Degradation of flavonoids - Lacticaseibacillus zeae
KEGG pathway lze00946
Organism: Lacticaseibacillus zeae (Prokaryotes > Bacteria > Bacilli > Lacticaseibacillus)
Projected from a reference pathway through KEGG orthologs, so not all of it need apply to this organism.
Class: Metabolism > Biosynthesis of other secondary metabolites

[Reactions]
- Daidzin => Daidzein. Daidzin + H2O <=> Daidzein + beta-D-Glucose (R13051, EC 3.2.1.21). Catalysed by beta-glucosidase: KG087_03265.
- Genistin => Genistein. Genistin + H2O <=> Genistein + beta-D-Glucose (R13052, EC 3.2.1.21). Catalysed by beta-glucosidase: KG087_03265.
- Rutin => Isoquercitrin. Rutin + H2O <=> Isoquercitrin + beta-L-Rhamnose (R13063, EC 3.2.1.40). Catalysed by alpha-L-rhamnosidase: KG087_11590.
- Isoquercitrin => Quercetin. Isoquercitrin + H2O <=> Quercetin + beta-D-Glucose (R13065, EC 3.2.1.21). Catalysed by beta-glucosidase: KG087_03265.
- Naringin => Naringenin 7-O-beta-D-glucoside. Naringin + H2O <=> Naringenin 7-O-beta-D-glucoside + beta-L-Rhamnose (R13064, EC 3.2.1.40). Catalysed by alpha-L-rhamnosidase: KG087_11590.
- Naringenin 7-O-beta-D-glucoside => Naringenin. Naringenin 7-O-beta-D-glucoside + H2O <=> Naringenin + beta-D-Glucose (R13081, EC 3.2.1.21). Catalysed by beta-glucosidase: KG087_03265.
